MapMan bin: Multi-process regulation > SnRK1-kinase regulatory system > SnRK1-activating protein kinase (GRIK)
Species: Oryza sativa Kitaake
Database: MapMan bin assignment (PLAZA 5.0)
Identifier: 27.3.2
Parent bin: Multi-process regulation > SnRK1-kinase regulatory system

Genes assigned to this bin (1):
- OsKitaake03g311600
